Organism: Roseivivax marinus. Proteins placed by automatic annotation (unreviewed entries).

Sub-pathway: 7,8-dihydrofolate from 2-amino-4-hydroxy-6-hydroxymethyl-7,8-dihydropteridine diphosphate and 4-aminobenzoate
Step 1 of 2: dihydropteroate synthase (EC 2.5.1.15). Genes: ATO8_08981 (W4HKT0)
  (7,8-dihydropterin-6-yl)methyl diphosphate + 4-aminobenzoate = 7,8-dihydropteroate + diphosphate [RHEA:19949]
Step 2 of 2: tetrahydrofolate synthase (EC 6.3.2.17); dihydrofolate synthase (EC 6.3.2.12). Genes: ATO8_11911 (W4HIL6)
  (6S)-5,6,7,8-tetrahydrofolyl-(gamma-L-Glu)(n) + L-glutamate + ATP = (6S)-5,6,7,8-tetrahydrofolyl-(gamma-L-Glu)(n+1) + ADP + phosphate + H(+) [RHEA:10580]
  7,8-dihydropteroate + L-glutamate + ATP = 7,8-dihydrofolate + ADP + phosphate + H(+) [RHEA:23584]
  (6R)-5,10-methylenetetrahydrofolyl-(gamma-L-Glu)(n) + L-glutamate + ATP = (6R)-5,10-methylenetetrahydrofolyl-(gamma-L-Glu)(n+1) + ADP + phosphate + H(+) [RHEA:51912]
  10-formyltetrahydrofolyl-(gamma-L-Glu)(n) + L-glutamate + ATP = 10-formyltetrahydrofolyl-(gamma-L-Glu)(n+1) + ADP + phosphate + H(+) [RHEA:51904]

Not placed at a step:
Other members. Genes: ATO8_13742 (W4HHD2)

Pathway: tetrahydrofolate biosynthesis (cofactor biosynthesis) in Roseivivax marinus.
